Pyruvate fermentation to lactate in Deinococcus cellulosilyticus NBRC 106333 = KACC 11606

Class: Fermentation. Proteins placed by automatic annotation (unreviewed entries).

Sub-pathway: (S)-lactate from pyruvate
Step 1 of 1: L-lactate dehydrogenase (EC 1.1.1.27). Genes: ldh (DC3_37390, A0A511N5J7)
  (S)-lactate + NAD(+) = pyruvate + NADH + H(+) [RHEA:23444]
